RNA degradation - Helicobacter felistomachi
KEGG pathway hfi03018
Organism: Helicobacter felistomachi (Prokaryotes > Bacteria > Campylobacterota > Helicobacter)
Projected from a reference pathway through KEGG orthologs, so not all of it need apply to this organism.
Only part of this genome's gene assignments is listed here.
Class: Genetic Information Processing > Folding, sorting and degradation

Genes:
  pnp (NHP21005_18030): polyribonucleotide nucleotidyltransferase [K00962; EC 2.7.7.8]
  eno (NHP21005_01720): enolase 1/2/3 [K01689; EC 4.2.1.11]
  rho (NHP21005_05260): transcription termination factor Rho [K03628]
  dnaK (NHP21005_15450): molecular chaperone DnaK [K04043]
  groL (NHP21005_03640): chaperonin GroEL [K04077; EC 5.6.1.7]
  deaD (NHP21005_06530): ATP-dependent RNA helicase DeaD [K05592; EC 5.6.2.7]
  rppH (NHP21005_06330): putative (di)nucleoside polyphosphate hydrolase [K08311; EC 3.6.1.-]
  rny (NHP21005_04360): ribonucrease Y [K18682; EC 3.1.-.-]
